Amino acid metabolism > biosynthesis > glutamate family > histidine > histidinol dehydrogenase
Chlamydomonas reinhardtii, MapMan bin assignment (PLAZA 5.0)

Identifier: 4.1.1.2.9
Parent bin: Amino acid metabolism > biosynthesis > glutamate family > histidine

Genes assigned to this bin (1):
- CHLRE_02g077350v5 (uncharacterized protein)
